Organism: Rhodoferax ferrireducens T118. Proteins placed by automatic annotation (unreviewed entries).

Member: phosphogluconate dehydratase (EC 4.2.1.12). Genes: edd (Rfer_2060, Q21WR8)
  6-phospho-D-gluconate = 2-dehydro-3-deoxy-6-phospho-D-gluconate + H2O [RHEA:17277]

Pathway: Entner-Doudoroff pathway (carbohydrate metabolism) in Rhodoferax ferrireducens T118.
